Proteasome - Tinamus guttatus (white-throated tinamou)
KEGG pathway tgt03050
Organism: Tinamus guttatus (white-throated tinamou) (Eukaryotes > Animals > Birds > Palaeognathae)
The steps and any description are KEGG's general ones. This genome's genes are matched to them by orthology.
Only part of this genome's gene assignments is listed here.
Class: Genetic Information Processing > Folding, sorting and degradation

[Genes]
* PSMA1 (104576333): LOW QUALITY PROTEIN: proteasome subunit alpha type-1 [K02725; EC 3.4.25.1]
* PSMA2 (104576403): proteasome subunit alpha type-2 [K02726; EC 3.4.25.1]
* PSMA3 (104576152): proteasome subunit alpha type-3 [K02727; EC 3.4.25.1]
* PSMA4 (104564413): proteasome subunit alpha type-4 [K02728; EC 3.4.25.1]
* PSMA5 (104564474): proteasome subunit alpha type-5 [K02729; EC 3.4.25.1]
* PSMA6 (104574500): proteasome subunit alpha type-6 [K02730; EC 3.4.25.1]
* PSMA7 (104574197): proteasome subunit alpha type-7 [K02731; EC 3.4.25.1]
* PSMB1 (104569387): proteasome subunit beta type-1 [K02732; EC 3.4.25.1]
* PSMB2 (104566858): proteasome subunit beta type-2 [K02734; EC 3.4.25.1]
* PSMB3 (104568199): proteasome subunit beta type-3 [K02735; EC 3.4.25.1]
* PSMB4 (104572335): proteasome subunit beta type-4 [K02736; EC 3.4.25.1]
* PSMB7 (104573327): LOW QUALITY PROTEIN: proteasome subunit beta type-7-like [K02739; EC 3.4.25.1]
* PSMD2 (104573283): 26S proteasome regulatory subunit N1 [K03028]
* PSMD4 (104571548): 26S proteasome regulatory subunit N10 [K03029]
* PSMD14 (104572104): 26S proteasome non-ATPase regulatory subunit 14 [K03030]
* PSMD1 (104577570): 26S proteasome regulatory subunit N2 [K03032]
* PSMD12 (104572609): 26S proteasome regulatory subunit N5 [K03035]
* PSMD11 (104579090): 26S proteasome regulatory subunit N6 [K03036]
* PSMD6 (104568291): 26S proteasome regulatory subunit N7 [K03037]
* PSMD7 (104564982): 26S proteasome regulatory subunit N8 [K03038]
* PSMD13 (104574671): 26S proteasome regulatory subunit N9 [K03039]
* PSMC2 (104564394): 26S proteasome regulatory subunit T1 [K03061]
* PSMC1 (104575127): 26S proteasome regulatory subunit T2 [K03062]
* PSMC6 (104571029): 26S proteasome regulatory subunit T4 [K03064]
* PSMC3 (104571225): 26S proteasome regulatory subunit T5 [K03065]
* PSMC5 (104576618): 26S proteasome regulatory subunit T6 [K03066]
* IFNG (104574442): interferon gamma [K04687]
* ADRM1 (104572529): 26S proteasome regulatory subunit N13 [K06691]
* PSMD9 (104578302): 26S proteasome regulatory subunit N4 [K06693]
* PSME3 (104580035): proteasome activator complex subunit 3 [K06698]
* PSME4 (104578958): proteasome activator subunit 4 [K06699]
* PSMF1 (104568235): proteasome inhibitor PI31 subunit [K06700]
* SEM1 (104564646): 26 proteasome complex subunit DSS1 [K10881]
* POMP (104569783): proteasome maturation protein [K11599]
